LPS lipid A biosynthesis in Methylobacterium variabile

Class: Bacterial outer membrane biogenesis. Proteins placed by automatic annotation (unreviewed entries).

Member: UDP-N-acetylglucosamine diphosphorylase (EC 2.7.7.23); glucosamine-1-phosphate N-acetyltransferase (EC 2.3.1.157). Genes: glmU (VQ02_04970, A0A0J6T730)
  N-acetyl-alpha-D-glucosamine 1-phosphate + UTP + H(+) = UDP-N-acetyl-alpha-D-glucosamine + diphosphate [RHEA:13509]
  alpha-D-glucosamine 1-phosphate + acetyl-CoA = N-acetyl-alpha-D-glucosamine 1-phosphate + CoA + H(+) [RHEA:13725]
Member: UDP-3-O-(3-hydroxymyristoyl)glucosamine N-acyltransferase (EC 2.3.1.191). Genes: lpxD (VQ02_01745, A0A0J6TAI5)
  a UDP-3-O-[(3R)-3-hydroxyacyl]-alpha-D-glucosamine + a (3R)-hydroxyacyl-[ACP] = a UDP-2-N,3-O-bis[(3R)-3-hydroxyacyl]-alpha-D-glucosamine + holo-[ACP] + H(+) [RHEA:53836]
Member: lipid-A-disaccharide synthase (EC 2.4.1.182). Genes: lpxB (VQ02_01765, A0A0J6T628)
  a lipid X + a UDP-2-N,3-O-bis[(3R)-3-hydroxyacyl]-alpha-D-glucosamine = a lipid A disaccharide + UDP + H(+) [RHEA:67828]
